Molybdopterin biosynthesis in Noviluteimonas gilva

Class: Cofactor biosynthesis. Proteins placed by automatic annotation (unreviewed entries).

Member: molybdopterin synthase (EC 2.8.1.12). Genes: GN331_08320 (A0A7C9I571)
  2 [molybdopterin-synthase sulfur-carrier protein]-C-terminal-Gly-aminoethanethioate + cyclic pyranopterin phosphate + H2O = molybdopterin + 2 [molybdopterin-synthase sulfur-carrier protein]-C-terminal Gly-Gly + 2 H(+) [RHEA:26333]
Member: molybdopterin molybdotransferase (EC 2.10.1.1). Genes: GN331_11590 (A0A7C9MMY7)
  adenylyl-molybdopterin + molybdate = Mo-molybdopterin + AMP + H(+) [RHEA:35047]
Member: GTP 3',8-cyclase (EC 4.1.99.22). Genes: moaA (GN331_08305, A0A7C9M334)
  GTP + AH2 + S-adenosyl-L-methionine = (8S)-3',8-cyclo-7,8-dihydroguanosine 5'-triphosphate + 5'-deoxyadenosine + L-methionine + A + H(+) [RHEA:49576]
Member: cyclic pyranopterin monophosphate synthase (EC 4.6.1.17). Genes: moaC (GN331_08310, A0A7C9MM95)
  (8S)-3',8-cyclo-7,8-dihydroguanosine 5'-triphosphate = cyclic pyranopterin phosphate + diphosphate [RHEA:49580]
Other members. Genes: moaB (GN331_06790, A0A7C9HLQ3)
